Type X secretion system in Methylacidiphilum kamchatkense Kam1

Genome GCF_007475525.1 (Verrucomicrobiota); 1 of 6 orthologous groups present.

- ZliS, Type X secretion system component, combines lysozyme-like N-acetylmuramidase GH108 and peptidoglycan hydrolase domains (COG3926): kam1_RS06130 (WP_039720718.1, 107 aa)
Not found in this genome: ChiW (COG6077), ChiX (COG6078), ChiY (COG6079), ChiZ (COG6080), LydA (COG6081)
